Organism: Candidatus Purcelliella pentastirinorum. Proteins placed by automatic annotation (unreviewed entries).

Sub-pathway: 5-phospho-alpha-D-ribose 1-diphosphate from D-ribose 5-phosphate (route I)
Step 1 of 1: ribose-phosphate diphosphokinase (EC 2.7.6.1). Genes: prs (C9I82_386, A0A346E037)
  D-ribose 5-phosphate + ATP = 5-phospho-alpha-D-ribose 1-diphosphate + AMP + H(+) [RHEA:15609]

Pathway: 5-phospho-alpha-D-ribose 1-diphosphate biosynthesis (metabolic intermediate biosynthesis) in Candidatus Purcelliella pentastirinorum.
